Pyruvate fermentation to lactate in Klebsiella pneumoniae subsp. ozaenae

Class: Fermentation. Proteins placed by automatic annotation (unreviewed entries).

Sub-pathway: (S)-lactate from pyruvate
Step 1 of 1: L-lactate dehydrogenase (EC 1.1.1.27). Genes: ldhA_2 (NCTC5050_04123, A0A377ZMV0)
  (S)-lactate + NAD(+) = pyruvate + NADH + H(+) [RHEA:23444]
